L-threonine biosynthesis in Actinokineospora iranica

Class: Amino-acid biosynthesis. Proteins placed by automatic annotation (unreviewed entries).

Sub-pathway: L-threonine from L-aspartate
Step 1 of 5: aspartate kinase (EC 2.7.2.4). Genes: SAMN05216174_12041 (A0A1G6Y5R2)
  L-aspartate + ATP = 4-phospho-L-aspartate + ADP [RHEA:23776]
Step 2 of 5: aspartate-semialdehyde dehydrogenase (EC 1.2.1.11). Genes: asd (SAMN05216174_12040, A0A1G6Y820)
  L-aspartate 4-semialdehyde + phosphate + NADP(+) = 4-phospho-L-aspartate + NADPH + H(+) [RHEA:24284]
Step 3 of 5: homoserine dehydrogenase (EC 1.1.1.3). Genes: SAMN05216174_102408 (A0A1G6M8Y7)
  L-homoserine + NAD(+) = L-aspartate 4-semialdehyde + NADH + H(+) [RHEA:15757]
  L-homoserine + NADP(+) = L-aspartate 4-semialdehyde + NADPH + H(+) [RHEA:15761]
Step 4 of 5: homoserine kinase (EC 2.7.1.39). Genes: thrB (SAMN05216174_102406, A0A1G6M8P4)
  L-homoserine + ATP = O-phospho-L-homoserine + ADP + H(+) [RHEA:13985]
Step 5 of 5: threonine synthase (EC 4.2.3.1). Genes: SAMN05216174_102407 (A0A1G6M741)
  O-phospho-L-homoserine + H2O = L-threonine + phosphate [RHEA:10840]
